L-arginine biosynthesis in Flintibacter hominis

Class: Amino-acid biosynthesis. Proteins placed by automatic annotation (unreviewed entries).

Sub-pathway: N(2)-acetyl-L-ornithine from L-glutamate
Step 1 of 4: amino-acid N-acetyltransferase (EC 2.3.1.1); glutamate N-acetyltransferase (EC 2.3.1.35). Genes: argJ (H8S11_12110, A0A8J6J335)
  L-glutamate + acetyl-CoA = N-acetyl-L-glutamate + CoA + H(+) [RHEA:24292]
  N(2)-acetyl-L-ornithine + L-glutamate = N-acetyl-L-glutamate + L-ornithine [RHEA:15349]
Step 2 of 4: acetylglutamate kinase (EC 2.7.2.8). Genes: argB (H8S11_09460, A0A8J6IYF6), argB (H8S11_12120, A0A8J6J175)
  N-acetyl-L-glutamate + ATP = N-acetyl-L-glutamyl 5-phosphate + ADP [RHEA:14629]
Step 3 of 4: N-acetyl-gamma-glutamyl-phosphate reductase (EC 1.2.1.38). Genes: argC (H8S11_12105, A0A8J6JBM6)
  N-acetyl-L-glutamate 5-semialdehyde + phosphate + NADP(+) = N-acetyl-L-glutamyl 5-phosphate + NADPH + H(+) [RHEA:21588]
Step 4 of 4: acetylornithine transaminase (EC 2.6.1.11). Genes: argD (H8S11_12125, A0A8J6JBR9)
  N(2)-acetyl-L-ornithine + 2-oxoglutarate = N-acetyl-L-glutamate 5-semialdehyde + L-glutamate [RHEA:18049]

Sub-pathway: carbamoyl phosphate from bicarbonate
Step 1 of 1: carbamoyl-phosphate synthase (glutamine-hydrolyzing) (EC 6.3.5.5). Genes: carA (H8S11_10370, A0A8J6M3G1), carA (H8S11_01745, A0A8J6MC77)
  hydrogencarbonate + L-glutamine + 2 ATP + H2O = carbamoyl phosphate + L-glutamate + 2 ADP + phosphate + 2 H(+) [RHEA:18633]
  L-glutamine + H2O = L-glutamate + NH4(+) [RHEA:15889]
Step 1 of 1: carbamoyl-phosphate synthase (glutamine-hydrolyzing) (EC 6.3.5.5); carbamoyl-phosphate synthase (ammonia) (EC 6.3.4.16). Genes: carB (H8S11_01750, A0A8J6M7H4)
  hydrogencarbonate + L-glutamine + 2 ATP + H2O = carbamoyl phosphate + L-glutamate + 2 ADP + phosphate + 2 H(+) [RHEA:18633]
  hydrogencarbonate + NH4(+) + 2 ATP = carbamoyl phosphate + 2 ADP + phosphate + 2 H(+) [RHEA:18029]

Sub-pathway: L-arginine from L-ornithine and carbamoyl phosphate
Step 2 of 3: argininosuccinate synthase (EC 6.3.4.5). Genes: argG (H8S11_12095, A0A8J6J9X4)
  L-citrulline + L-aspartate + ATP = 2-(N(omega)-L-arginino)succinate + AMP + diphosphate + H(+) [RHEA:10932]
Step 3 of 3: argininosuccinate lyase (EC 4.3.2.1). Genes: argH (H8S11_12100, A0A8J6JAT2)
  2-(N(omega)-L-arginino)succinate = fumarate + L-arginine [RHEA:24020]

Not placed at a step:
Other members. Genes: argR (H8S11_05630, A0A8J6M2U4)
